Organism: Solanum lycopersicum
Source: MapMan bin assignment (MapMan store resource 539)

Glutathione S-conjugate transporter (1):
ABCC6

MapMan bin: External stimuli response > toxic compounds > arsenic > vacuolar sequestration
Identifier: 26.7.2.4
Parent bin: External stimuli response > toxic compounds > arsenic
Child terms with annotated genes: External stimuli response > toxic compounds > arsenic > vacuolar sequestration > glutathione S-conjugate transporter (1)
